D-Alanine metabolism in unclassified Christensenellaceae-Catabacteriaceae (metagenomic species pangenome msp_0979)
Subsystem of Gut microbiome atlas model msp_0979, a genome-scale metabolic model of unclassified Christensenellaceae-Catabacteriaceae (metagenomic species pangenome msp_0979). It holds 4 reactions.
The model file names no subsystems; reactions are grouped by the subsystem or pathway that their identifiers have in BiGG, VMH, KEGG or MetaCyc, so a group may be only a fragment of its pathway.

1. L-Alanine racemase, EC 5.1.1.1
   L-Alanine <-> D-Alanine  (cytosol)

2. D-Alanine:2-oxoglutarate aminotransferase, EC 2.6.1.21
   2-Oxoglutarate + D-Alanine <-> Pyruvate + D-Glutamate  (cytosol)

3. D-AlanineD-Alanine ligase (ADP-forming), EC 6.3.2.4
   ATP + 2 D-Alanine -> ADP + Phosphate + H+ + Ala-Ala  (cytosol)

4. D-Alanine:poly(ribitol phosphate) ligase (AMP-forming), EC 6.1.1.13
   ATP + D-Alanine + (Ribitol phosphate)n <-> PPi + AMP + O-D-Alanyl-poly(ribitol phosphate)  (cytosol)